Organism: Christensenella minuta. Proteins placed by automatic annotation (unreviewed entries).

Sub-pathway: L-valine from pyruvate
Step 1 of 4: acetolactate synthase (EC 2.2.1.6). Genes: HMPREF3293_03030 (A0A136Q138), HMPREF3293_03029 (A0A136Q1C4)
  2 pyruvate + H(+) = (2S)-2-acetolactate + CO2 [RHEA:25249]
Step 2 of 4: ketol-acid reductoisomerase (NADP(+)) (EC 1.1.1.86); ketol-acid reductoisomerase [NAD(P)(+)] (EC 1.1.1.383). Genes: ilvC (HMPREF3293_03028, A0A136Q103)
  (2R)-2,3-dihydroxy-3-methylbutanoate + NADP(+) = (2S)-2-acetolactate + NADPH + H(+) [RHEA:22068]
  (2R,3R)-2,3-dihydroxy-3-methylpentanoate + NADP(+) = (S)-2-ethyl-2-hydroxy-3-oxobutanoate + NADPH + H(+) [RHEA:13493]
Step 3 of 4: dihydroxy-acid dehydratase (EC 4.2.1.9). Genes: ilvD (HMPREF3293_03027, A0A136Q102)
  (2R,3R)-2,3-dihydroxy-3-methylpentanoate = (S)-3-methyl-2-oxopentanoate + H2O [RHEA:27694]
  (2R)-2,3-dihydroxy-3-methylbutanoate = 3-methyl-2-oxobutanoate + H2O [RHEA:24809]
Step 4 of 4: branched-chain-amino-acid transaminase (EC 2.6.1.42). Genes: HMPREF3293_02625 (A0A136Q209)
  L-valine + 2-oxoglutarate = 3-methyl-2-oxobutanoate + L-glutamate [RHEA:24813]
  L-leucine + 2-oxoglutarate = 4-methyl-2-oxopentanoate + L-glutamate [RHEA:18321]
  L-isoleucine + 2-oxoglutarate = (S)-3-methyl-2-oxopentanoate + L-glutamate [RHEA:24801]

Pathway: L-valine biosynthesis (amino-acid biosynthesis) in Christensenella minuta.
